Pathway: Citrate cycle (TCA cycle) - Enterocloster bolteae
KEGG pathway cbol00020
Organism: Enterocloster bolteae (Prokaryotes > Bacteria > Clostridia > Enterocloster)
Derived from the reference map by orthology, which does not show that the pathway is active here.
Class: Metabolism > Carbohydrate metabolism

The citrate cycle (TCA cycle, Krebs cycle) is an important aerobic pathway for the final steps of the oxidation of carbohydrates and fatty acids. The cycle starts with acetyl-CoA, the activated form of acetate, derived from glycolysis and pyruvate oxidation for carbohydrates and from beta oxidation of fatty acids. The two-carbon acetyl group in acetyl-CoA is transferred to the four-carbon compound of oxaloacetate to form the six-carbon compound of citrate. In a series of reactions two carbons in citrate are oxidized to CO2 and the reaction pathway supplies NADH for use in the oxidative phosphorylation and other metabolic processes. The pathway also supplies important precursor metabolites including 2-oxoglutarate. At the end of the cycle the remaining four-carbon part is transformed back to oxaloacetate. According to the genome sequence data, many organisms seem to lack genes for the full cycle, but contain genes for specific segments.

Pyruvate oxidation, pyruvate => acetyl-CoA (module M00307, complete in this genome)
1) Pyruvate + Thiamin diphosphate => 2-(alpha-Hydroxyethyl)thiamine diphosphate. Reaction R00014. No gene is listed for this step.
2) 2-(alpha-Hydroxyethyl)thiamine diphosphate + Enzyme N6-(lipoyl)lysine => [Dihydrolipoyllysine-residue acetyltransferase] S-acetyldihydrolipoyllysine + Thiamin diphosphate. Reaction R03270. No gene is listed for this step.
3) [Dihydrolipoyllysine-residue acetyltransferase] S-acetyldihydrolipoyllysine <=> Acetyl-CoA + Enzyme N6-(dihydrolipoyl)lysine. Acetyl-CoA + Enzyme N6-(dihydrolipoyl)lysine <=> CoA + [Dihydrolipoyllysine-residue acetyltransferase] S-acetyldihydrolipoyllysine (R02569, EC 2.3.1.12). Catalysed by pyruvate dehydrogenase E2 component (dihydrolipoyllysine-residue acetyltransferase): CGC65_05120.
* Alternative to steps 1-3: Pyruvate => Acetyl-CoA. Pyruvate + CoA + NAD+ <=> Acetyl-CoA + CO2 + NADH + H+ (R00209, EC 1.2.1.104). Catalysed by dihydrolipoyl dehydrogenase: lpdA (CGC65_05135), lpdA (CGC65_10745), lpdA (CGC65_24080), lpdA (CGC65_25375), lpdA (CGC65_29370); pyruvate dehydrogenase E2 component (dihydrolipoyllysine-residue acetyltransferase): CGC65_05120. Alternatively: 2 Reduced ferredoxin + Acetyl-CoA + CO2 + 2 H+ <=> 2 Oxidized ferredoxin + Pyruvate + CoA (R01196, EC 1.2.7.1, 1.2.7.11). Catalysed by pyruvate ferredoxin oxidoreductase alpha subunit: porA (CGC65_18960); pyruvate ferredoxin oxidoreductase beta subunit: CGC65_18955; pyruvate ferredoxin oxidoreductase delta subunit: CGC65_18965; pyruvate ferredoxin oxidoreductase gamma subunit: CGC65_18970; 2-oxoglutarate/2-oxoacid ferredoxin oxidoreductase subunit alpha: CGC65_05625, CGC65_18865, CGC65_22825; 2-oxoglutarate/2-oxoacid ferredoxin oxidoreductase subunit beta: CGC65_05620, CGC65_18860, CGC65_22820; pyruvate-ferredoxin/flavodoxin oxidoreductase: nifJ (CGC65_17360). Alternatively: Pyruvate + CoA + Oxidized flavodoxin <=> Acetyl-CoA + CO2 + Reduced flavodoxin (R10866, EC 1.2.8.1). Catalysed by pyruvate-ferredoxin/flavodoxin oxidoreductase: nifJ.
4) Enzyme N6-(dihydrolipoyl)lysine <=> Enzyme N6-(lipoyl)lysine. Enzyme N6-(dihydrolipoyl)lysine + NAD+ <=> Enzyme N6-(lipoyl)lysine + NADH + H+ (R07618, EC 1.8.1.4). Catalysed by dihydrolipoyl dehydrogenase: lpdA.

Citrate cycle (TCA cycle, Krebs cycle) (module M00009, partly present)
1) Acetyl-CoA + Oxaloacetate <=> Citrate. Citrate + CoA <=> Acetyl-CoA + H2O + Oxaloacetate (R00351, EC 2.3.3.5). Catalysed by 2-methylcitrate synthase: CGC65_15380, CGC65_17440.
2) Citrate <=> Isocitrate. Reaction R01325 then R01900 or R01324. No gene is listed for this step.
3) Isocitrate => 2-Oxoglutarate. Isocitrate + NADP+ <=> Oxalosuccinate + NADPH + H+ (R01899, EC 1.1.1.42). Catalysed by isocitrate dehydrogenase: CGC65_30340. Then: Oxalosuccinate <=> 2-Oxoglutarate + CO2 (R00268, EC 1.1.1.42). Catalysed by isocitrate dehydrogenase: CGC65_30340. Alternatively: Isocitrate + NADP+ <=> 2-Oxoglutarate + CO2 + NADPH + H+ (R00267, EC 1.1.1.42). Catalysed by isocitrate dehydrogenase: CGC65_30340.
4) 2-Oxoglutarate + Enzyme N6-(lipoyl)lysine => [Dihydrolipoyllysine-residue succinyltransferase] S-succinyldihydrolipoyllysine. Reaction R00621 then R03316 or R01700. No gene is listed for this step.
5) [Dihydrolipoyllysine-residue succinyltransferase] S-succinyldihydrolipoyllysine <=> Succinyl-CoA + Enzyme N6-(dihydrolipoyl)lysine. Reaction R02570. No gene is listed for this step.
6) Enzyme N6-(dihydrolipoyl)lysine <=> Enzyme N6-(lipoyl)lysine. Reaction R07618 (lpdA), as in step 4 of module M00307.
* Alternative to steps 4-5: 2-Oxoglutarate <=> Succinyl-CoA. 2 Reduced ferredoxin + Succinyl-CoA + CO2 + 2 H+ <=> 2 Oxidized ferredoxin + 2-Oxoglutarate + CoA (R01197, EC 1.2.7.11, 1.2.7.3). Catalysed by 2-oxoglutarate/2-oxoacid ferredoxin oxidoreductase subunit alpha: CGC65_05625, CGC65_18865, CGC65_22825; 2-oxoglutarate/2-oxoacid ferredoxin oxidoreductase subunit beta: CGC65_05620, CGC65_18860, CGC65_22820; 2-oxoglutarate ferredoxin oxidoreductase subunit delta: CGC65_05630, CGC65_18870, CGC65_22830; 2-oxoglutarate ferredoxin oxidoreductase subunit gamma: CGC65_05615, CGC65_18855, CGC65_22815.
7) Succinyl-CoA <=> Succinate. Reaction R00405 or R00432 or R00727 or R10343. No gene is listed for this step.
8) Succinate <=> Fumarate. Reaction R02164. No gene is listed for this step.
9) Fumarate <=> (S)-Malate. (S)-Malate <=> Fumarate + H2O (R01082, EC 4.2.1.2). Catalysed by fumarate hydratase subunit alpha: CGC65_00040; fumarate hydratase subunit beta: CGC65_00045.
10) (S)-Malate => Oxaloacetate. Reaction R00342 or R00361. No gene is listed for this step.

Further reactions
* Oxaloacetate => Phosphoenolpyruvate. ATP + Oxaloacetate <=> ADP + Phosphoenolpyruvate + CO2 (R00341, EC 4.1.1.49). Catalysed by phosphoenolpyruvate carboxykinase (ATP): pckA (CGC65_12100).

Compounds on the reference map, across all species
Pyruvate; Acetyl-CoA; 2-Oxoglutarate; Oxaloacetate; Succinate; Thiamin diphosphate; Phosphoenolpyruvate; Succinyl-CoA; Fumarate; (S)-Malate; Citrate; Isocitrate; cis-Aconitate; 2-(alpha-Hydroxyethyl)thiamine diphosphate; Oxalosuccinate; 3-Carboxy-1-hydroxypropyl-ThPP; Enzyme N6-(lipoyl)lysine; Enzyme N6-(dihydrolipoyl)lysine; [Dihydrolipoyllysine-residue succinyltransferase] S-succinyldihydrolipoyllysine; [Dihydrolipoyllysine-residue acetyltransferase] S-acetyldihydrolipoyllysine

Modules complete in this genome
* Gluconeogenesis, oxaloacetate => fructose-6P (M00003)
* Pyruvate oxidation, pyruvate => acetyl-CoA (M00307)

Related pathways
* Glycolysis / Gluconeogenesis; Ascorbate and aldarate metabolism; Fatty acid biosynthesis; Fatty acid degradation; Oxidative phosphorylation; Arginine biosynthesis; Alanine, aspartate and glutamate metabolism; Valine, leucine and isoleucine degradation; Tyrosine metabolism; D-Amino acid metabolism; Glyoxylate and dicarboxylate metabolism
